Pathway: Carbon fixation pathways in prokaryotes - Antarctobacter heliothermus
KEGG pathway aht00720
Organism: Antarctobacter heliothermus (Prokaryotes > Bacteria > Alphaproteobacteria > Antarctobacter)
Genes are placed on KEGG's reference pathway by orthology. The organism may not use every step.
Class: Metabolism > Energy metabolism

Carbon fixation is an important pathway for autotrophs living in various environments. Plants and cyanobacteria fix CO2 as organic compounds using solar energy mainly by the reductive pentose phosphate cycle (also called Calvin cycle, Calvin-Benson cycle, or Calvin-Benson-Bassham cycle). There are, at least, five additional carbon fixation pathways known to exist in autotrophic bacteria and archaea, which differ in reducing compounds, energy source, and oxygen sensitivity of enzymes. (i) The reductive citric acid cycle (Arnon-Buchanan cycle) is found in microaerophiles and anaerobes, such as green sulfur bacteria. In one complete turn of this cycle, four molecules of CO2 are fixed by the enzymes that are sensitive to oxygen, resulting in the production of one molecule of oxaloacetate, which is itself an intermediate of the cycle. (ii) The reductive acetyl-CoA pathway (Wood-Ljungdahl pathway) is found in strictly anaerobic bacteria and archaea (Proteobacteria, Planctomycetes, Spirochaetes, and Euryarchaeota), some of which are methane-forming. A bifunctional enzyme, carbon monoxide dehydrogenase/acetyl-CoA synthase, catalyzes the reactions from CO2 to CO and from CO2 to a methyl group, and then to generate acetyl-CoA. (iii) The 3-hydroxypropionate bicycle is found in some green non-sulphur bacteria of the family Chloroflexaceae. In one complete turn of this bicycle, three molecules of bicarbonate are converted into one molecule of pyruvate. In addition, this bicycle provides the secondary benefit of useful intermediates for biosynthesis: acetyl-CoA, glyoxylate, and succinyl-CoA. (iv) The hydroxypropionate-hydroxybutyrate cycle is found in aerobic Crenarchaeota, Acidianus, Metallosphaera, and Sulfolobales. Some of the intermediates and the carboxylation reactions are the same as in the 3-hydroxypropionate bicycle. One complete turn of this cycle generates two molecules of acetyl-CoA, one of which is reutilized in the the cycle and the other is removed for cell material biosynthesis. (v) The dicarboxylate-hydroxybutyrate cycle was named after its intermediates: succinate (a kind of dicarboxylate) and hydroxybutyrate. This cycle has been found only in Ignicoccus hospitals, a strictly anaerobic hyperthermophilic archaea. Recent genome study suggests that this cycle may exist in Desulfurococcales (to which Ignicoccus belongs) and Thermoproteales (a taxon close to the origin of archaea). The first half of the cycle, from acetyl-CoA to succinate-CoA, corresponds to the reductive citric acid cycle and the latter half of the cycle, from succinate-CoA to two molecules of acetyl-CoA, corresponds to the hydroxypropionate-hydroxybutyrate cycle.

## Phosphate acetyltransferase-acetate kinase pathway, acetyl-CoA => acetate (module M00579, complete in this genome)
(1) Acetyl-CoA <=> Acetyl phosphate. Acetyl-CoA + Orthophosphate <=> CoA + Acetyl phosphate (R00230, EC 2.3.1.8). Catalysed by phosphate acetyltransferase: ANTHELSMS3_00854.
(2) Acetyl phosphate <=> Acetate. ATP + Acetate <=> ADP + Acetyl phosphate (R00315, EC 2.7.2.1). Catalysed by acetate kinase: ANTHELSMS3_03762, ANTHELSMS3_00855.

## 3-Hydroxypropionate bi-cycle (module M00376, partly present)
(1) Acetyl-CoA => Malonyl-CoA. ATP + Acetyl-CoA + HCO3- <=> ADP + Orthophosphate + Malonyl-CoA (R00742, EC 6.4.1.2). Catalysed by acetyl-CoA carboxylase, biotin carboxylase subunit: accC (ANTHELSMS3_02253); acetyl-CoA carboxylase carboxyl transferase subunit alpha: accA (ANTHELSMS3_00284); acetyl-CoA carboxylase carboxyl transferase subunit beta: accD (ANTHELSMS3_01240); acetyl-CoA carboxylase biotin carboxyl carrier protein: accB (ANTHELSMS3_02254).
(2) Malonyl-CoA => 3-Oxopropanoate. Reaction R00740. No gene is listed for this step.
(3) 3-Oxopropanoate => 3-Hydroxypropanoate. Reaction R09289. No gene is listed for this step.
(4) 3-Hydroxypropanoate => 3-Hydroxypropionyl-CoA. Reaction R09286. No gene is listed for this step.
(5) 3-Hydroxypropionyl-CoA => Propenoyl-CoA. Reaction R03045. No gene is listed for this step.
(6) Propenoyl-CoA => Propanoyl-CoA. Reaction R00919. No gene is listed for this step.
(7) Propanoyl-CoA => (S)-Methylmalonyl-CoA. Reaction R01859. No gene is listed for this step.
(8) (S)-Methylmalonyl-CoA => (R)-Methylmalonyl-CoA. (R)-Methylmalonyl-CoA <=> (S)-Methylmalonyl-CoA (R02765, EC 5.1.99.1). Catalysed by methylmalonyl-CoA/ethylmalonyl-CoA epimerase: ANTHELSMS3_01403, ANTHELSMS3_01735.
(9) (R)-Methylmalonyl-CoA <=> Succinyl-CoA (R00833, EC 5.4.99.2). Catalysed by methylmalonyl-CoA mutase: ANTHELSMS3_04021.
(10) Succinyl-CoA => Succinate. Reaction R00406. No gene is listed for this step.
(11) Succinate <=> Fumarate. Quinone + Succinate <=> Hydroquinone + Fumarate (R02164, EC 1.3.5.1). Catalysed by succinate dehydrogenase flavoprotein subunit: sdhA (ANTHELSMS3_02134); succinate dehydrogenase iron-sulfur subunit: sdhB (ANTHELSMS3_02138); succinate dehydrogenase cytochrome b subunit: sdhC (ANTHELSMS3_02132); succinate dehydrogenase membrane anchor subunit: ANTHELSMS3_02133.
(12) Fumarate <=> (S)-Malate. (S)-Malate <=> Fumarate + H2O (R01082, EC 4.2.1.2). Catalysed by fumarate hydratase, class II: fumC (ANTHELSMS3_03474).
(13) (S)-Malate => L-Malyl-CoA. Reaction R00406. No gene is listed for this step.
(14) L-Malyl-CoA <=> Acetyl-CoA + Glyoxylate (R00473, EC 4.1.3.24). Catalysed by malyl-CoA/(S)-citramalyl-CoA lyase: mcl1 (ANTHELSMS3_00280).
(15) From the product of step 6: Propanoyl-CoA => L-erythro-3-Methylmalyl-CoA. Propanoyl-CoA + Glyoxylate <=> L-erythro-3-Methylmalyl-CoA (R00934, EC 4.1.3.24). Catalysed by malyl-CoA/(S)-citramalyl-CoA lyase: mcl1.
(16) L-erythro-3-Methylmalyl-CoA => 2-Methylfumaryl-CoA. L-erythro-3-Methylmalyl-CoA <=> 2-Methylfumaryl-CoA + H2O (R05076, EC 4.2.1.148). Catalysed by 2-methylfumaryl-CoA hydratase: mch (ANTHELSMS3_02130).
(17) 2-Methylfumaryl-CoA => 3-Methylfumaryl-CoA. Reaction R09283. No gene is listed for this step.
(18) 3-Methylfumaryl-CoA => (3S)-Citramalyl-CoA. 3-Methylfumaryl-CoA + H2O <=> (3S)-Citramalyl-CoA (R09282, EC 4.2.1.153). Catalysed by 3-methylfumaryl-CoA hydratase: ANTHELSMS3_00805, ANTHELSMS3_05144.
(19) (3S)-Citramalyl-CoA <=> Acetyl-CoA + Pyruvate (R00237, EC 4.1.3.25). Catalysed by malyl-CoA/(S)-citramalyl-CoA lyase: mcl1.

## Reductive citrate cycle (Arnon-Buchanan cycle) (module M00173, partly present)
(1) Acetyl-CoA => Pyruvate. Reaction R01196 or R10866. No gene is listed for this step.
(2) Pyruvate => Phosphoenolpyruvate. ATP + Pyruvate + Orthophosphate <=> AMP + Phosphoenolpyruvate + Diphosphate (R00206, EC 2.7.9.1). Catalysed by pyruvate, orthophosphate dikinase: ppdK (ANTHELSMS3_04000).
(3) Phosphoenolpyruvate => Oxaloacetate. Reaction R00345. No gene is listed for this step.
- Alternative to steps 2-3: Pyruvate => Oxaloacetate. ATP + Pyruvate + HCO3- <=> ADP + Orthophosphate + Oxaloacetate (R00344, EC 6.4.1.1). Catalysed by pyruvate carboxylase: cfiB (ANTHELSMS3_04055).
(4) Oxaloacetate => (S)-Malate. (S)-Malate + NAD+ <=> Oxaloacetate + NADH + H+ (R00342, EC 1.1.1.37). Catalysed by malate dehydrogenase: ANTHELSMS3_02124.
(5) (S)-Malate <=> Fumarate. Reaction R01082 (fumC), as in step 12 of module M00376.
(6) Fumarate <=> Succinate. Reaction R02164 (sdhA, sdhB, sdhC, ANTHELSMS3_02133), as in step 11 of module M00376.
(7) Succinate => Succinyl-CoA. ATP + Succinate + CoA <=> ADP + Orthophosphate + Succinyl-CoA (R00405, EC 6.2.1.5). Catalysed by succinyl-CoA synthetase alpha subunit: sucD (ANTHELSMS3_02120); succinyl-CoA synthetase beta subunit: sucC (ANTHELSMS3_02122).
(8) Succinyl-CoA => 2-Oxoglutarate. Reaction R01197. No gene is listed for this step.
(9) 2-Oxoglutarate => Isocitrate. Isocitrate + NADP+ <=> 2-Oxoglutarate + CO2 + NADPH + H+ (R00267, EC 1.1.1.42). Catalysed by isocitrate dehydrogenase: ANTHELSMS3_03368, ANTHELSMS3_01089.
(10) Isocitrate => cis-Aconitate. Isocitrate <=> cis-Aconitate + H2O (R01900, EC 4.2.1.3). Catalysed by aconitate hydratase: citB (ANTHELSMS3_04598), acnA (ANTHELSMS3_03687).
(11) cis-Aconitate => Citrate. Citrate <=> cis-Aconitate + H2O (R01325, EC 4.2.1.3). Catalysed by aconitate hydratase: citB, acnA.
(12) Citrate => (3S)-Citryl-CoA. Reaction R01322. No gene is listed for this step.
(13) (3S)-Citryl-CoA => Oxaloacetate + Acetyl-CoA. Reaction R00354. No gene is listed for this step.

## Further reactions
- Acetoacetyl-CoA => Acetyl-CoA. 2 Acetyl-CoA <=> CoA + Acetoacetyl-CoA (R00238, EC 2.3.1.9). Catalysed by acetyl-CoA C-acetyltransferase: bktB (ANTHELSMS3_01171), phbA (ANTHELSMS3_00454), ANTHELSMS3_02043, ANTHELSMS3_01788, ANTHELSMS3_02640, ANTHELSMS3_02690.
- Formate + Tetrahydrofolate => 10-Formyltetrahydrofolate. Tetrahydrofolate + Formate + ATP <=> ADP + Orthophosphate + 10-Formyltetrahydrofolate (R00943, EC 6.3.4.3). Catalysed by formate--tetrahydrofolate ligase: fhs (ANTHELSMS3_00262).
- 10-Formyltetrahydrofolate => 5,10-Methenyltetrahydrofolate. 5,10-Methenyltetrahydrofolate + H2O <=> 10-Formyltetrahydrofolate + H+ (R01655, EC 3.5.4.9). Catalysed by methylenetetrahydrofolate dehydrogenase (NADP+) / methenyltetrahydrofolate cyclohydrolase: folD (ANTHELSMS3_00260).
- 5,10-Methenyltetrahydrofolate => 5,10-Methylenetetrahydrofolate. 5,10-Methylenetetrahydrofolate + NADP+ <=> 5,10-Methenyltetrahydrofolate + NADPH (R01220, EC 1.5.1.5). Catalysed by methylenetetrahydrofolate dehydrogenase (NADP+) / methenyltetrahydrofolate cyclohydrolase: folD.
- 5,10-Methylenetetrahydrofolate => 5-Methyltetrahydrofolate. 5-Methyltetrahydrofolate + NAD+ <=> 5,10-Methylenetetrahydrofolate + NADH + H+ (R07168, EC 1.5.1.54). Catalysed by methylenetetrahydrofolate reductase (NADH): metF (ANTHELSMS3_02362), ANTHELSMS3_03194.
- Acetate => Acetyl-CoA. ATP + Acetate + CoA <=> AMP + Diphosphate + Acetyl-CoA (R00235, EC 6.2.1.1). Catalysed by acetyl-CoA synthetase: ANTHELSMS3_02257, ANTHELSMS3_03064, ANTHELSMS3_02522, ANTHELSMS3_05129, ANTHELSMS3_01784.

## Modules complete in this genome
- Phosphate acetyltransferase-acetate kinase pathway, acetyl-CoA => acetate (M00579)
